A KEGG organism pathway
Organism: Myxococcus sp. MxC21-1 (Prokaryotes > Bacteria > Myxococcota > Myxococcus)
Derived from the reference map by orthology, which does not show that the pathway is active here.

Reaction sequence 1 (genes listed for only part of it)
1. L-Valine <=> 3-Methyl-2-oxobutanoic acid. L-Valine + 2-Oxoglutarate <=> 3-Methyl-2-oxobutanoic acid + L-Glutamate (R01214, EC 2.6.1.42). Catalysed by branched-chain amino acid aminotransferase: QEG98_15965.
2. 3-Methyl-2-oxobutanoic acid => 2-Dehydropantoate. 5,10-Methylenetetrahydrofolate + 3-Methyl-2-oxobutanoic acid + H2O <=> Tetrahydrofolate + 2-Dehydropantoate (R01226, EC 2.1.2.11). Catalysed by 3-methyl-2-oxobutanoate hydroxymethyltransferase: panB (QEG98_10995).
3. 2-Dehydropantoate <=> (R)-Pantoate. (R)-Pantoate + NADP+ <=> 2-Dehydropantoate + NADPH + H+ (R02472, EC 1.1.1.169). Catalysed by 2-dehydropantoate 2-reductase: QEG98_16715.
4. New starting compound: L-Aspartate => beta-Alanine. L-Aspartate <=> beta-Alanine + CO2 (R00489, EC 4.1.1.11). Catalysed by aspartate 1-decarboxylase: QEG98_38155.
5. (R)-Pantoate + beta-Alanine => Pantothenate. Reaction R02473. No gene is listed for this step.

Further reactions
  D-4'-Phosphopantothenate => (R)-4'-Phosphopantothenoyl-L-cysteine. CTP + D-4'-Phosphopantothenate + L-Cysteine <=> CMP + Diphosphate + (R)-4'-Phosphopantothenoyl-L-cysteine (R04231, EC 6.3.2.5). Catalysed by phosphopantothenoylcysteine decarboxylase / phosphopantothenate---cysteine ligase: coaBC (QEG98_23570).
  (R)-4'-Phosphopantothenoyl-L-cysteine => Pantetheine 4'-phosphate. (R)-4'-Phosphopantothenoyl-L-cysteine <=> Pantetheine 4'-phosphate + CO2 (R03269, EC 4.1.1.36). Catalysed by phosphopantothenoylcysteine decarboxylase / phosphopantothenate---cysteine ligase: coaBC.
  Pantetheine 4'-phosphate <=> Dephospho-CoA. ATP + Pantetheine 4'-phosphate <=> Diphosphate + Dephospho-CoA (R03035, EC 2.7.7.3). Catalysed by pantetheine-phosphate adenylyltransferase: coaD (QEG98_18140), coaD (QEG98_29470).
  Pantothenate => D-4'-Phosphopantothenate. ATP + Pantothenate <=> ADP + D-4'-Phosphopantothenate (R03018, EC 2.7.1.33). Catalysed by type I pantothenate kinase: coaA (QEG98_12265); type III pantothenate kinase: QEG98_22160.
  3-Aminopropanal => beta-Alanine. 3-Aminopropanal + NAD+ + H2O <=> beta-Alanine + NADH + H+ (R00904, EC 1.2.1.3). Catalysed by aldehyde dehydrogenase (NAD+): QEG98_03660, QEG98_03665, QEG98_39125.
  Pantetheine 4'-phosphate <=> Dephospho-CoA. Dephospho-CoA + H2O <=> Pantetheine 4'-phosphate + AMP (R03036, EC 3.6.1.9). Catalysed by nucleoside triphosphate diphosphatase: mazG (QEG98_25600).
  CoA + Apo-[acyl-carrier protein] => Acyl-carrier protein + Adenosine 3',5'-bisphosphate. CoA + Apo-[acyl-carrier protein] <=> Adenosine 3',5'-bisphosphate + Acyl-carrier protein (R01625, EC 2.7.8.7, 2.7.8.-). Catalysed by holo-[acyl-carrier protein] synthase: acpS (QEG98_23315); 4'-phosphopantetheinyl transferase: QEG98_18645, QEG98_22365.
  Acyl-carrier protein => Pantetheine 4'-phosphate + Apo-[acyl-carrier protein]. Acyl-carrier protein + H2O <=> Pantetheine 4'-phosphate + Apo-[acyl-carrier protein] (R01623, EC 3.1.4.14). Catalysed by [acyl-carrier-protein] phosphodiesterase: QEG98_33550.
  Pyruvate => (S)-2-Acetolactate. (S)-2-Acetolactate + CO2 <=> 2 Pyruvate (R00226, EC 2.2.1.6). Catalysed by acetolactate synthase I/II/III large subunit: QEG98_15145.
  Pantetheine => Pantetheine 4'-phosphate. ATP + Pantetheine <=> ADP + Pantetheine 4'-phosphate (R02971, EC 2.7.1.33). Catalysed by type I pantothenate kinase: coaA; type III pantothenate kinase: QEG98_22160.
  N-((R)-Pantothenoyl)-L-cysteine => (R)-4'-Phosphopantothenoyl-L-cysteine. ATP + N-((R)-Pantothenoyl)-L-cysteine <=> ADP + (R)-4'-Phosphopantothenoyl-L-cysteine (R04391, EC 2.7.1.33). Catalysed by type I pantothenate kinase: coaA; type III pantothenate kinase: QEG98_22160.

This pathway is Pantothenate and CoA biosynthesis - Myxococcus sp. MxC21-1.
KEGG pathway myx00770
Class: Metabolism > Metabolism of cofactors and vitamins
